A KEGG organism pathway
Organism: Halioglobus maricola (Prokaryotes > Bacteria > other Gammaproteobacteria > Halioglobus)
Derived from the reference map by orthology, which does not show that the pathway is active here.

[Interactions and regulation (reference wiring, genes placed by orthology)]
bla inhibits beta-Lactam antibiotics.
beta-Lactam antibiotics inhibits EY643_18595 [mrcA], mrdA, EY643_04580 [ftsI] and the complex of EY643_05870 [acrB] group (EY643_05870 [acrB], EY643_06140 [acrB], EY643_08045 [acrB], EY643_13515 [acrB], EY643_16590 [acrB], EY643_16805 [acrB], EY643_17860 [acrB]) + EY643_05865 [acrA] group (EY643_05865 [acrA], EY643_06145 [acrA], EY643_08040 [acrA], EY643_13520 [acrA], EY643_16595 [acrA], EY643_17855 [acrA]) + EY643_00400 [tolC]/EY643_17865 [oprM].
beta-Lactam antibiotics indirectly activates EY643_14115 [ampG] and EY643_17905 [oppA] group (EY643_17905 [oppA], EY643_17910 [oppA], EY643_17915 [oppA], EY643_17920 [oppB], EY643_17925 [oppC], EY643_17930 [oppF]).
EY643_17905 [oppA] group indirectly activates EY643_16645 [nagZ].
EY643_14115 [ampG] indirectly activates EY643_16645 [nagZ].

[Genes]
EY643_14115: MFS transporter [K08218]
EY643_16645: glycoside hydrolase family 3 protein [K01207; EC 3.2.1.52]
EY643_17905: peptide ABC transporter substrate-binding protein [K15580]
EY643_17910: peptide ABC transporter substrate-binding protein [K15580]
EY643_17915: peptide ABC transporter substrate-binding protein [K15580]
EY643_17920: ABC transporter permease subunit [K15581]
EY643_17925: ABC transporter permease [K15582]
EY643_17930: ABC transporter ATP-binding protein [K10823]
EY643_05865: efflux RND transporter periplasmic adaptor subunit [K03585]
EY643_06145: efflux RND transporter periplasmic adaptor subunit [K03585]
EY643_08040: efflux RND transporter periplasmic adaptor subunit [K03585]
EY643_13520: efflux RND transporter periplasmic adaptor subunit [K03585]
EY643_16595: efflux RND transporter periplasmic adaptor subunit [K03585]
EY643_17855: efflux RND transporter periplasmic adaptor subunit [K03585]
EY643_05870: efflux RND transporter permease subunit [K18138]
EY643_06140: multidrug efflux protein [K18138]
EY643_08045: efflux RND transporter permease subunit [K18138]
EY643_13515: multidrug efflux RND transporter permease subunit [K18138]
EY643_16590: multidrug efflux RND transporter permease subunit [K18138]
EY643_16805: efflux RND transporter permease subunit [K18138]
EY643_17860: multidrug efflux RND transporter permease subunit [K18138]
EY643_17865: efflux transporter outer membrane subunit [K18139]
EY643_00400: hypothetical protein [K12340]
EY643_18595: penicillin-binding protein 1A [K05366; EC 2.4.99.28, 3.4.16.4]
mrdA (EY643_15430): penicillin-binding protein 2 [K05515; EC 3.4.16.4]
EY643_04580: penicillin-binding protein 2 [K03587; EC 3.4.16.4]
bla (EY643_16110): subclass B1 metallo-beta-lactamase [K17837; EC 3.5.2.6]

This pathway is beta-Lactam resistance - Halioglobus maricola.
KEGG pathway halc01501
Class: Human Diseases > Drug resistance: antimicrobial
